Fructose and mannose metabolism - Aggregatibacter sp. oral taxon 513
KEGG pathway agj00051
Organism: Aggregatibacter sp. oral taxon 513 (Prokaryotes > Bacteria > other Gammaproteobacteria > Aggregatibacter)
The steps and any description are KEGG's general ones. This genome's genes are matched to them by orthology.
Class: Metabolism > Carbohydrate metabolism

GDP-Man biosynthesis, Fru-6P => GDP-Man (module M01000, partly present):
1) D-Fructose 6-phosphate <=> D-Mannose 6-phosphate. D-Mannose 6-phosphate <=> D-Fructose 6-phosphate (R00772, EC 5.3.1.8). Catalysed by mannose-6-phosphate isomerase: manA (J5A60_03435).
2) D-Mannose 6-phosphate <=> D-Mannose 1-phosphate (R01818, EC 5.4.2.8). Catalysed by phosphomannomutase: J5A60_00445, J5A60_08260.
3) D-Mannose 1-phosphate => GDP-mannose. Reaction R00885. No gene is listed for this step.

Further reactions:
D-Fructose => D-Fructose 6-phosphate. ATP + D-Fructose <=> ADP + D-Fructose 6-phosphate (R00760, EC 2.7.1.4). Catalysed by fructokinase: J5A60_05300.
D-Fructose 6-phosphate => D-Fructose 1,6-bisphosphate. ATP + D-Fructose 6-phosphate <=> ADP + D-Fructose 1,6-bisphosphate (R00756, EC 2.7.1.11). Catalysed by 6-phosphofructokinase 1: pfkA (J5A60_07115).
D-Fructose 1,6-bisphosphate => D-Fructose 6-phosphate. D-Fructose 1,6-bisphosphate + H2O <=> D-Fructose 6-phosphate + Orthophosphate (R00762, EC 3.1.3.11). Catalysed by fructose-1,6-bisphosphatase II: glpX (J5A60_00015); fructose-1,6-bisphosphatase I: fbp (J5A60_06750).
D-Fructose 1,6-bisphosphate <=> D-Glyceraldehyde 3-phosphate. D-Fructose 1,6-bisphosphate <=> Glycerone phosphate + D-Glyceraldehyde 3-phosphate (R01068, EC 4.1.2.13). Catalysed by fructose-bisphosphate aldolase, class II: fbaA (J5A60_01080).
D-Glyceraldehyde 3-phosphate <=> Glycerone phosphate (R01015, EC 5.3.1.1). Catalysed by triosephosphate isomerase (TIM): tpiA (J5A60_01865).
D-Fructose 1-phosphate <=> Glycerone phosphate + D-Glyceraldehyde (R02568, EC 4.1.2.13). Catalysed by fructose-bisphosphate aldolase, class II: fbaA.
D-Fructose 1-phosphate => D-Fructose 1,6-bisphosphate. ATP + D-Fructose 1-phosphate <=> ADP + D-Fructose 1,6-bisphosphate (R13203, EC 2.7.1.56). Catalysed by 1-phosphofructokinase: fruK (J5A60_08430).
D-Fructose => D-Fructose 1-phosphate. Protein N(pi)-phospho-L-histidine + D-Fructose <=> Protein histidine + D-Fructose 1-phosphate (R03232, EC 2.7.1.202). Catalysed by fructose PTS system EIIBC or EIIC component: J5A60_08425.
